# Chloroalkane and chloroalkene degradation - Basilea psittacipulmonis
KEGG pathway bpsi00625
Organism: Basilea psittacipulmonis (Prokaryotes > Bacteria > Betaproteobacteria > Basilea)
The steps and any description are KEGG's general ones. This genome's genes are matched to them by orthology.
Class: Metabolism > Xenobiotics biodegradation and metabolism

[Reactions]
- Chloroacetaldehyde => Chloroacetic acid. Chloroacetaldehyde + NAD+ + H2O <=> Chloroacetic acid + NADH + H+ (R05286, EC 1.2.1.3). Catalysed by aldehyde dehydrogenase (NAD+): IX83_03970.
- trans-3-Chloroallyl aldehyde => trans-3-Chloroacrylic acid. trans-3-Chloroallyl aldehyde + H2O <=> trans-3-Chloroacrylic acid + 2 H+ (R05237, EC 1.2.1.3). Catalysed by aldehyde dehydrogenase (NAD+): IX83_03970.
- cis-3-Chloroallyl aldehyde => cis-3-Chloroacrylic acid. cis-3-Chloroallyl aldehyde + H2O <=> cis-3-Chloroacrylic acid + 2 H+ (R05238, EC 1.2.1.3). Catalysed by aldehyde dehydrogenase (NAD+): IX83_03970.
